A KEGG organism pathway
Organism: Dietzia cinnamea (Prokaryotes > Bacteria > Actinomycetota > Dietzia)
Genes are placed on KEGG's reference pathway by orthology. The organism may not use every step.
Only part of this genome's gene assignments is listed here.

Genes
  mnmA (VYL96_09375): tRNA-uridine 2-sulfurtransferase [K00566; EC 2.8.1.13]
  VYL96_14005: sulfurtransferase [K01011; EC 2.8.1.1, 2.8.1.2]
  thiS (VYL96_13725): sulfur carrier protein [K03154]
  moaCB (VYL96_01080): cyclic pyranopterin monophosphate synthase [K03637; EC 4.6.1.17]
  moaA (VYL96_01135): GTP 3',8-cyclase [K03639; EC 4.1.99.22]

The pathway described above: Sulfur relay system - Dietzia cinnamea
KEGG pathway dcd04122
Class: Genetic Information Processing > Folding, sorting and degradation
